Organism: Rattus norvegicus (translated from human by orthology)
Evidence: text mining, prediction, high-throughput screens or automatic expansion of pathway diagrams; not curated as such by hand

Text-mined or predicted regulation:
1. Transcription factors without a cited paper, each regulates transcription of [this gene product]: A6IHU9, Egr1, Gata3 [PAZAR, DoRothEA confidence D]; A6J8V5, A6JIQ4, Chd2, E2f6, Ebf1, Ep300, Mef2a, Nfkb1, Spi1, Tbp, Tcf12, Zeb1 [ENCODE-distal]; Tfap2c [ARACNe-GTEx, PAZAR, DoRothEA confidence D]

Target: A6JAK4
Identifier: A6JAK4